Valine, leucine and isoleucine biosynthesis - Taylorella equigenitalis 14/56
KEGG pathway teg00290
Organism: Taylorella equigenitalis 14/56 (Prokaryotes > Bacteria > Betaproteobacteria > Taylorella)
The steps and any description are KEGG's general ones. This genome's genes are matched to them by orthology.
Class: Metabolism > Amino acid metabolism

[Leucine biosynthesis, 2-oxoisovalerate => 2-oxoisocaproate (module M00432, complete in this genome)]
(1) 3-Methyl-2-oxobutanoic acid + Acetyl-CoA => alpha-Isopropylmalate. alpha-Isopropylmalate + CoA <=> Acetyl-CoA + 3-Methyl-2-oxobutanoic acid + H2O (R01213, EC 2.3.3.13). Catalysed by 2-isopropylmalate synthase: leuA (KUK_0894).
(2) alpha-Isopropylmalate <=> (2R,3S)-3-Isopropylmalate. alpha-Isopropylmalate <=> 2-Isopropylmaleate + H2O (R03968, EC 4.2.1.33). Catalysed by 3-isopropylmalate/(R)-2-methylmalate dehydratase large subunit: leuC2 (KUK_0415); 3-isopropylmalate/(R)-2-methylmalate dehydratase small subunit: leuD1 (KUK_0416). Then: (2R,3S)-3-Isopropylmalate <=> 2-Isopropylmaleate + H2O (R04001, EC 4.2.1.33). Catalysed by 3-isopropylmalate/(R)-2-methylmalate dehydratase large subunit: leuC2; 3-isopropylmalate/(R)-2-methylmalate dehydratase small subunit: leuD1.
(3) (2R,3S)-3-Isopropylmalate => 4-Methyl-2-oxopentanoate. (2R,3S)-3-Isopropylmalate + NAD+ <=> (2S)-2-Isopropyl-3-oxosuccinate + NADH + H+ (R04426, EC 1.1.1.85). Catalysed by 3-isopropylmalate dehydrogenase: leuB (KUK_0417). Then: 4-Methyl-2-oxopentanoate + CO2 <=> (2S)-2-Isopropyl-3-oxosuccinate (R01652). Non-enzymatic.

[Valine/isoleucine biosynthesis, pyruvate => valine / 2-oxobutanoate => isoleucine (module M00019, partly present)]
(1) Pyruvate => (S)-2-Acetolactate. (S)-2-Acetolactate + CO2 <=> 2 Pyruvate (R00226, EC 2.2.1.6). Catalysed by acetolactate synthase I/II/III large subunit: ilvI (KUK_0173); acetolactate synthase I/III small subunit: ilvH (KUK_0174).
(2) (S)-2-Acetolactate <=> 3-Hydroxy-3-methyl-2-oxobutanoic acid (R05071, EC 1.1.1.86). Catalysed by ketol-acid reductoisomerase: ilvC (KUK_0175).
(3) 3-Hydroxy-3-methyl-2-oxobutanoic acid <=> (R)-2,3-Dihydroxy-3-methylbutanoate. (R)-2,3-Dihydroxy-3-methylbutanoate + NADP+ <=> 3-Hydroxy-3-methyl-2-oxobutanoic acid + NADPH + H+ (R04440, EC 1.1.1.86). Catalysed by ketol-acid reductoisomerase: ilvC.
- Alternative to steps 2-3: (S)-2-Acetolactate => (R)-2,3-Dihydroxy-3-methylbutanoate. (R)-2,3-Dihydroxy-3-methylbutanoate + NADP+ <=> (S)-2-Acetolactate + NADPH + H+ (R04439, EC 1.1.1.86). Catalysed by ketol-acid reductoisomerase: ilvC.
(4) (R)-2,3-Dihydroxy-3-methylbutanoate => 3-Methyl-2-oxobutanoic acid. (R)-2,3-Dihydroxy-3-methylbutanoate <=> 3-Methyl-2-oxobutanoic acid + H2O (R04441, EC 4.2.1.9). Catalysed by dihydroxy-acid dehydratase: KUK_1453.
(5) 3-Methyl-2-oxobutanoic acid => L-Valine. Reaction R01214. No gene is listed for this step.
(6) New starting compound: 2-Oxobutanoate => (S)-2-Aceto-2-hydroxybutanoate. Pyruvate + 2-Oxobutanoate <=> (S)-2-Aceto-2-hydroxybutanoate + CO2 (R08648, EC 2.2.1.6). Catalysed by acetolactate synthase I/II/III large subunit: ilvI; acetolactate synthase I/III small subunit: ilvH.
(7) (S)-2-Aceto-2-hydroxybutanoate <=> (R)-3-Hydroxy-3-methyl-2-oxopentanoate (R05069, EC 1.1.1.86). Catalysed by ketol-acid reductoisomerase: ilvC.
(8) (R)-3-Hydroxy-3-methyl-2-oxopentanoate <=> (R)-2,3-Dihydroxy-3-methylpentanoate. (R)-2,3-Dihydroxy-3-methylpentanoate + NADP+ <=> (R)-3-Hydroxy-3-methyl-2-oxopentanoate + NADPH + H+ (R05068, EC 1.1.1.86). Catalysed by ketol-acid reductoisomerase: ilvC.
(9) (R)-2,3-Dihydroxy-3-methylpentanoate => (S)-3-Methyl-2-oxopentanoic acid. (R)-2,3-Dihydroxy-3-methylpentanoate <=> (S)-3-Methyl-2-oxopentanoic acid + H2O (R05070, EC 4.2.1.9). Catalysed by dihydroxy-acid dehydratase: KUK_1453.
(10) (S)-3-Methyl-2-oxopentanoic acid => L-Isoleucine. Reaction R02199. No gene is listed for this step.

[Isoleucine biosynthesis, pyruvate => 2-oxobutanoate (module M00535, partly present)]
(1) Pyruvate => (R)-2-Methylmalate. Reaction R07399. No gene is listed for this step.
(2) (R)-2-Methylmalate => 2-Methylmaleate. (R)-2-Methylmalate <=> 2-Methylmaleate + H2O (R03896, EC 4.2.1.35). Catalysed by 3-isopropylmalate/(R)-2-methylmalate dehydratase large subunit: leuC2; 3-isopropylmalate/(R)-2-methylmalate dehydratase small subunit: leuD1.
(3) 2-Methylmaleate => D-erythro-3-Methylmalate. 2-Methylmaleate + H2O <=> D-erythro-3-Methylmalate (R03898, EC 4.2.1.35). Catalysed by 3-isopropylmalate/(R)-2-methylmalate dehydratase large subunit: leuC2; 3-isopropylmalate/(R)-2-methylmalate dehydratase small subunit: leuD1.
(4) D-erythro-3-Methylmalate => 2-Oxobutanoate. 2-Oxobutanoate + CO2 + NADH + H+ <=> D-erythro-3-Methylmalate + NAD+ (R00994, EC 1.1.1.85). Catalysed by 3-isopropylmalate dehydrogenase: leuB.

[Further reactions]
- L-Threonine => 2-Oxobutanoate. L-Threonine <=> 2-Oxobutanoate + Ammonia (R00996, EC 4.3.1.19). Catalysed by threonine dehydratase: ilvA (KUK_1221).

[Modules complete in this genome]
- Leucine biosynthesis, 2-oxoisovalerate => 2-oxoisocaproate (M00432)
